Pentose and glucuronate interconversion in Agromyces fucosus

Class: Carbohydrate metabolism. Proteins placed by automatic annotation (unreviewed entries).

Member: glucuronate isomerase (EC 5.3.1.12). Genes: uxaC (ESP57_01870, A0A4Q2JQN5)
  D-glucuronate = D-fructuronate [RHEA:13049]
